Glycolysis in Microcella alkaliphila JAM-AC0309

Genome GCF_002355395.1 (Actinomycetota); 11 of 18 orthologous groups present.

- Pgi, Glucose-6-phosphate isomerase (COG0166; EC 5.3.1.9): CPY97_RS07250 (WP_096421442.1, 531 aa)
  alpha-D-glucose 6-phosphate = beta-D-fructose 6-phosphate
- PfkA, 6-phosphofructokinase, ATP- or PPi-dependent (COG0205; EC 2.7.1.11;EC 2.7.1.90): CPY97_RS01390 (WP_096420178.1, 341 aa)
  beta-D-fructose 6-phosphate + ATP = beta-D-fructose 1,6-bisphosphate + ADP + H(+); beta-D-fructose 6-phosphate + diphosphate = beta-D-fructose 1,6-bisphosphate + phosphate + H(+)
- RbsK, 6-phosphofructokinase, ribokinase family (COG0524; EC 2.7.1.11): CPY97_RS00895 (WP_096420019.1, 315 aa), CPY97_RS02085 (WP_161494040.1, 300 aa), CPY97_RS04985 (WP_096421043.1, 294 aa), CPY97_RS08625 (WP_096421926.1, 333 aa), CPY97_RS12060 (WP_096423044.1, 318 aa)
  beta-D-fructose 6-phosphate + ATP = beta-D-fructose 1,6-bisphosphate + ADP + H(+)
- Fba, Fructose bisphosphate aldolase, class II (COG0191; EC 4.1.2.13): CPY97_RS01755 (WP_096420302.1, 285 aa), CPY97_RS04295 (WP_096420940.1, 342 aa)
  beta-D-fructose 1,6-bisphosphate = D-glyceraldehyde 3-phosphate + dihydroxyacetone phosphate
- FbaB, Fructose bisphosphate aldolase, class IA (COG1830; EC 4.1.2.13): CPY97_RS00480 (WP_096419891.1, 281 aa), CPY97_RS01835 (WP_096420326.1, 279 aa)
  beta-D-fructose 1,6-bisphosphate = D-glyceraldehyde 3-phosphate + dihydroxyacetone phosphate
- TpiA, Triosephosphate isomerase (COG0149; EC 5.3.1.1): CPY97_RS07220 (WP_096421430.1, 263 aa)
  D-glyceraldehyde 3-phosphate = dihydroxyacetone phosphate
- GapA, Glyceraldehyde-3-phosphate dehydrogenase (COG0057; EC 1.2.1.12): CPY97_RS06130 (WP_231924065.1, 482 aa), CPY97_RS07210 (WP_096421426.1, 334 aa)
  D-glyceraldehyde 3-phosphate + phosphate + NAD(+) = (2R)-3-phospho-glyceroyl phosphate + NADH + H(+)
- Pgk, 3-phosphoglycerate kinase (COG0126; EC 2.7.2.3): CPY97_RS07215 (WP_096421428.1, 403 aa)
  (2R)-3-phosphoglycerate + ATP = (2R)-3-phospho-glyceroyl phosphate + ADP
- GpmA, Phosphoglycerate mutase, BPG-dependent (COG0588; EC 5.4.2.11): CPY97_RS11760 (WP_096422965.1, 247 aa)
  (2R)-2-phosphoglycerate = (2R)-3-phosphoglycerate
- Eno, Enolase (COG0148; EC 4.2.1.11): CPY97_RS04115 (WP_096420908.1, 426 aa)
  (2R)-2-phosphoglycerate = phosphoenolpyruvate + H2O
- PykF, Pyruvate kinase (COG0469; EC 2.7.1.40): CPY97_RS07055 (WP_096421390.1, 485 aa)
  pyruvate + ATP = phosphoenolpyruvate + ADP + H(+)
Not found in this genome: Glk (COG0837), Hxk (COG5026), OxdD (COG2140), Pfk2 (COG4809), Fba1 (COG3588), GpmI (COG0696), ApgM (COG3635)
